Carbohydrate-active enzymes of one genome, by CAZy family (locus or protein name [GenBank protein]).
Glycoside Hydrolases (GH) in 75 proteins; GlycosylTransferases (GT) in 43 proteins; Polysaccharide Lyases (PL) in 1 proteins; Carbohydrate Esterases (CE) in 5 proteins; Carbohydrate-Binding Modules (CBM) in 13 proteins

GH1
  AM458_17375 [AWE02221.1]
  AM458_23220 [AWE03259.1]
  AM458_25130 [AWE03615.1]
  AM458_21215 [AWE02905.1]
  AM458_26415 [AWE03860.1]
  AM458_26000 [AWE03782.1]
  AM458_25040 [AWE03598.1]
  AM458_11270 [AWE01083.1]
GH2
  AM458_15385 (LacZ) [AWE01854.1]
GH3
  AM458_21175 [AWE02897.1]
  AM458_12805 [AWE01360.1]
GH4
  AM458_15825 [AWE01937.1]
  AM458_13475 [AWE01487.1]
  AM458_13865 [AWE01563.1]
  AM458_04740 [AWD99906.1]
  AM458_05460 [AWE04255.1]
  AM458_02515 [AWD99514.1]
  AM458_02130 [AWD99443.1]
GH5+CBM35
  AM458_25135 [AWE03616.1]
GH8
  AM458_01445 [AWD99318.1]
  AM458_01405 [AWD99311.1]
GH13
  AM458_16715 [AWE02096.1]
  AM458_01715 [AWD99366.1]
  AM458_05470 (TreC) [AWE00042.1]
  AM458_19840 [AWE02663.1]
GH18
  AM458_13260 [AWE01446.1]
GH19
  AM458_23285 [AWE03272.1]
GH23
  AM458_04420 [AWD99847.1]
  AM458_06565 [AWE04266.1]
  AM458_19215 [AWE02551.1]
  AM458_14170 [AWE01623.1]
  AM458_26755 [AWE03927.1]
  AM458_23795 [AWE03368.1]
GH23+CBM50+CBM50
  AM458_07840 [AWE00463.1]
GH24
  AM458_22195 [AWE03088.1]
  AM458_09400 [AWE00752.1]
  AM458_14075 [AWE01604.1]
  AM458_24440 [AWE03490.1]
  AM458_11515 [AWE01129.1]
  AM458_22550 [AWE03143.1]
GH31
  AM458_02140 [AWD99445.1]
  AM458_11300 [AWE01088.1]
GH32
  AM458_26060 [AWE04432.1]
  AM458_09755 [AWE00818.1]
GH33
  AM458_15500 [AWE01876.1]
GH36
  AM458_03110 [AWD99623.1]
GH37
  AM458_01335 (TreF) [AWD99298.1]
  AM458_19205 (TreA) [AWE02549.1]
GH42
  AM458_08955 [AWE00669.1]
GH43
  AM458_07240 [AWE00359.1]
GH43+CBM91
  AM458_27180 [AWE04004.1]
  AM458_05845 [AWE00106.1]
GH53
  AM458_08950 [AWE00668.1]
GH77
  AM458_00900 [AWD99214.1]
GH78
  AM458_16985 [AWE02148.1]
  AM458_16645 [AWE02082.1]
GH102
  AM458_25635 [AWE03712.1]
GH103
  AM458_24955 [AWE03581.1]
GH104
  AM458_24155 [AWE03435.1]
GH105
  AM458_19675 [AWE02633.1]
GH186
  AM458_12585 (MdoG) [AWE01320.1]
  AM458_17285 (MdoD) [AWE02203.1]
GHnc
  AM458_30065 [AWE04760.1]
  AM458_27005 [AWE03974.1]
  AM458_01705 [AWD99364.1]
  AM458_20405 [AWE02761.1]
  AM458_31755 [AWE05076.1]
  AM458_29030 [AWE04561.1]
  AM458_31145 [AWE04968.1]
  AM458_12760 [AWE04325.1]
GT2
  AM458_01215 [AWD99276.1]
  AM458_12590 [AWE01321.1]
  AM458_20735 [AWE02822.1]
  AM458_01465 (BcsA) [AWD99322.1]
  AM458_01415 (BcsA) [AWD99312.1]
  AM458_01920 [AWD99405.1]
  AM458_01845 [AWD99392.1]
  AM458_20725 [AWE02820.1]
  AM458_01910 [AWD99403.1]
  AM458_04795 (PgaC) [AWD99916.1]
  AM458_20850 [AWE02841.1]
GT4
  AM458_01905 [AWD99402.1]
  AM458_20835 [AWE02838.1]
  AM458_01900 [AWD99401.1]
  AM458_20840 [AWE02839.1]
  AM458_20730 [AWE02821.1]
GT5
  AM458_00955 [AWD99225.1]
GT9
  AM458_01885 (fragment) [AWE04230.1]
  AM458_13150 [AWE01424.1]
  AM458_01865 [AWD99396.1]
  AM458_01870 [AWD99397.1]
  AM458_01895 (RfaQ) [AWD99400.1]
GT19
  AM458_07680 [AWE00442.1]
GT20
  AM458_19690 [AWE02636.1]
GT26
  AM458_03600 [AWD99710.1]
GT28
  AM458_07140 (MurG) [AWE00339.1]
GT30
  AM458_01915 [AWD99404.1]
GT35
  AM458_00905 [AWD99215.1]
  AM458_00950 [AWD99224.1]
GT51
  AM458_00805 [AWD99197.1]
  AM458_28210 [AWE04199.1]
  AM458_23625 [AWE03336.1]
  AM458_07520 (MrcB) [AWE00412.1]
GT56
  AM458_03590 [AWD99708.1]
GT73
  AM458_01875 [AWD99398.1]
GT83
  AM458_01200 [AWD99273.1]
GT111+GT8
  AM458_20745 [AWE02824.1]
GT119
  AM458_07135 [AWE00338.1]
  AM458_10305 [AWE00920.1]
GT120
  AM458_03595 [AWD99709.1]
GT121
  AM458_01880 [AWE04229.1]
GTnc
  AM458_20845 (fragment) [AWE02840.1]
PL22
  AM458_26085 [AWE03798.1]
CE4
  AM458_16430 (PuuE) [AWE02040.1]
CE4+GH153
  AM458_04800 [AWE04252.1]
CE8
  AM458_10940 [AWE01020.1]
CE9
  AM458_10475 [AWE00944.1]
CE11
  AM458_07170 (LpxC) [AWE00345.1]
CBM34+GH13
  AM458_08505 [AWE00583.1]
CBM41+CBM48+GH13
  AM458_07500 [AWE00409.1]
CBM48+GH13
  AM458_00970 [AWD99228.1]
  AM458_00965 [AWD99227.1]
CBM50
  AM458_25320 [AWE03651.1]
  AM458_19585 [AWE02615.1]
  AM458_26340 [AWE03845.1]
  AM458_16085 [AWE01977.1]

Name of this entry: Klebsiella pneumoniae AR_0079.